Ubiquinone biosynthesis in Pseudomonas orientalis

Class: Cofactor biosynthesis. Proteins placed by automatic annotation (unreviewed entries).

Member: chorismate lyase (EC 4.1.3.40). Genes: ubiC (SAMN04490197_3623, A0A1H2GGI4)
  chorismate = 4-hydroxybenzoate + pyruvate [RHEA:16505]
Member: 4-hydroxybenzoate polyprenyltransferase (EC 2.5.1.39). Genes: ubiA (SAMN04490197_3624, A0A1H2GG66)
  all-trans-octaprenyl diphosphate + 4-hydroxybenzoate = 4-hydroxy-3-(all-trans-octaprenyl)benzoate + diphosphate [RHEA:27782]
Member: 2-methoxy-6-polyprenyl-1,4-benzoquinol methylase (EC 2.1.1.201); demethylmenaquinone methyltransferase (EC 2.1.1.163). Genes: ubiE (SAMN04490197_4193, A0A0R2ZV15)
  a 2-methoxy-6-(all-trans-polyprenyl)benzene-1,4-diol + S-adenosyl-L-methionine = a 5-methoxy-2-methyl-3-(all-trans-polyprenyl)benzene-1,4-diol + S-adenosyl-L-homocysteine + H(+) [RHEA:28286]
  a 2-demethylmenaquinol + S-adenosyl-L-methionine = a menaquinol + S-adenosyl-L-homocysteine + H(+) [RHEA:42640]
Member: 4-hydroxy-3-polyprenylbenzoate decarboxylase (EC 4.1.1.98). Genes: ubiD (SAMN04490197_3485, A0A0R2ZWU7)
  a 4-hydroxy-3-(all-trans-polyprenyl)benzoate + H(+) = a 2-(all-trans-polyprenyl)phenol + CO2 [RHEA:41680]
Member: 3-demethylubiquinol 3-O-methyltransferase (EC 2.1.1.64); 2-polyprenyl-6-hydroxyphenol methylase (EC 2.1.1.222). Genes: ubiG (SAMN04490197_5510, A0A0R3A6M3)
  a 3-demethylubiquinol + S-adenosyl-L-methionine = a ubiquinol + S-adenosyl-L-homocysteine + H(+) [RHEA:44380]
  a 3-(all-trans-polyprenyl)benzene-1,2-diol + S-adenosyl-L-methionine = a 2-methoxy-6-(all-trans-polyprenyl)phenol + S-adenosyl-L-homocysteine + H(+) [RHEA:31411]
Member: 3-demethoxyubiquinol 3-hydroxylase (EC 1.14.99.60). Genes: coq7 (SAMN04490197_3097, A0A0R2ZGQ1)
  a 5-methoxy-2-methyl-3-(all-trans-polyprenyl)benzene-1,4-diol + AH2 + O2 = a 3-demethylubiquinol + A + H2O [RHEA:50908]
Other members. Genes: ubiK (SAMN04490197_3540, A0A0R3A5Q2), SAMN04490197_3468 (A0A1H2GBI0), SAMN04490197_3470 (A0A1H2GBR5), ubiJ (SAMN04490197_4192, A0A1H2GYY0), ubiB (SAMN04490197_4191, A0A1H2GZC0)
